Organism: Rattus norvegicus (translated from human by orthology)

Regulation collected from pathway and interaction resources:
A0A8I5ZVM9 inhibits [this gene product] [ACSN, BioGRID, DOMINO, ELM, HINT, HPRD, IntAct, KEGG, KEGG-MEDICUS, Lit-BM-17, NRF2ome, SIGNOR, SPIKE, Wang; PMID 19560419, 11909699, 14585973, 15985429, 16006525, 18757741, 20463144, 20486933, 23066931, 23645672, 23722832, 23857982, 24130096, 24512214, 26536456, 27091842, 28533375, 28939422, 29423025, 30122040, 30465941, 30576774, 30793592, 31941496, 32057361, 32159343, 34815381, 34894983, 35380342, 36038548, 36165926, 36333711, 36507835, 36657316, 36989811, 37800948, 16888629, 14517290, 15475350, 15572695, 15601839, 17015834, 19706542, 20599909, 21262351, 21383067, 22215675, 22302998, 22331464, 23727018, 23986495, 24322982, 25582950, 28638054, 29033244, 29792731, 30383469, 30473361, 30692632, 31169361, 31262713, 31851823, 32911434, 33065433, 33683866, 34526658, 34591642, 35088844, 36965071, 37187359, 11439354, 9887101, 21988832, 25684205, 35512704, 39009827, 12145307, 16449638, 16790436, 17462537, 17822677, 18387606, 18417180, 19920073, 20027226, 20421418, 20484052, 22245129, 22448038, 22558124, 23382044, 24011591, 24704364, 25628777, 26078718, 27212020, 28186440, 24997453, 31257023, 17020408, 18694732]
Fyn inhibits [this gene product] [PhosphoSite, REACH, RLIMS-P, SIGNOR, SPIKE, Sparser, iPTMnet; PMID 21097520, 17403689, 19538984, 19666107, 23041058, 23434765, 23781297, 23830626, 24116287, 25534706, 26640614, 26674355, 27047795, 27230643, 27233051, 27340506, 28383481, 28708100, 29261130, 30116482, 32198118, 32245255, 32545924, 32882952, 34012501, 16513647]
Mafg (Transcription factor MafG) acts on [this gene product] [HINT, HPRD, HuRI, IntAct, Lit-BM-17, NRF2ome, SPIKE; PMID 32911434, 34591642, 36454022, 11013233, 9150357, 18692475, 21988832, 23661758, 25416956, 32296183, 22942279, 23737527, 24140708, 18585411, 16189514]
Gsk3b acts on [this gene product] [BioGRID, HINT, PhosphoSite, REACH, RLIMS-P, Sparser, iPTMnet; PMID 22751928, 35839629, 22279539, 23025925, 23864927, 26254094, 26674355, 28128361, 29261130, 29775963, 32882952, 33243626, 33375248]
Prkcd activates [this gene product] [HPRD, NRF2ome, PhosphoPoint, PhosphoSite, REACH, SIGNOR, Sparser, iPTMnet, phosphoELM; PMID 12198130, 19920073, 22078747, 23275004, 23434765, 24366069, 28604588, 28638475, 28819452, 28826907, 29710809, 32863217, 33243626]
Prkcz (Protein kinase C zeta type) acts on [this gene product] [PhosphoSite; PMID 12700136, 22302998, 22558124, 23645672, 25107906, 26845617, 27143122, 27517753, 27680214, 30533198, 33403569]
Eif2ak3 (Eukaryotic translation initiation factor 2-alpha kinase 3) activates [this gene product] [HPRD, PhosphoPoint, REACH, SPIKE, Sparser; PMID 14517290, 22558124, 24641954, 26864318, 28104575, 31336672, 32842524, 33615575, 34836940]
Maff acts on [this gene product] [HINT, HPRD, IntAct, Lit-BM-17, NRF2ome, SPIKE; PMID 12490281, 32911434, 33961781, 34591642, 23661758, 23737527, 26186194]
Jun (Transcription factor Jun) acts on [this gene product] [BioGRID, HINT, HPRD, InnateDB, NRF2ome, SPIKE; PMID 20194533, 19666106, 32911434, 9872330, 12805554]
Crebbp activates [this gene product] [HINT, HPRD, SPIKE, dbPTM; PMID 11683914, 19273602, 11154691, 21196497]
Prkaa1 (5'-AMP-activated protein kinase catalytic subunit alpha-1) activates [this gene product] [PhosphoSite, SIGNOR, Sparser; PMID 19668370, 31805502, 34918396, 28383481]
Prkca activates [this gene product] [HINT, HPRD, NRF2ome, NetworKIN, PhosphoSite, SIGNOR, iPTMnet, phosphoELM; PMID 12947090, 19920073, 17570479, 12198130]
Src (Proto-oncogene tyrosine-protein kinase Src) acts on [this gene product] [NRF2ome, REACH, Sparser; PMID 18802114, 27230643, 27233051, 31561501]
Enc1 inhibits [this gene product] [HINT, NRF2ome; PMID 17875699, 18981988, 19424503]
Syvn1 inhibits [this gene product] [BioGRID, SIGNOR; PMID 33654072, 37224754, 29731393]
A6IVE4 acts on [this gene product] [NRF2ome; PMID 18802114, 20347035]
A6JL80 inhibits [this gene product] [NRF2ome, SPIKE; PMID 19897490, 15734732]
A6JNT8 acts on [this gene product] [BioGRID, NRF2ome; PMID 16923960, 36598364]
Cdk5 (Cyclin-dependent kinase 5) acts on [this gene product] [PhosphoSite, REACH, iPTMnet; PMID 25909891, 26968531]
Cul3 acts on [this gene product] [ACSN, NRF2ome; PMID 19560419, 17015834]
F7EK55 inhibits [this gene product] [IntAct, NRF2ome; PMID 32911434, 16951197]
Gadd45gip1 (Large ribosomal subunit protein mL64) inhibits [this gene product] [NRF2ome, REACH; PMID 20427290, 28819452]
Jund (Transcription factor JunD) acts on [this gene product] [HPRD, NRF2ome; PMID 9872330, 16545679]
Pik3cg acts on [this gene product] [NRF2ome, SPIKE; PMID 19272177, 12391262]
Rbx1 inhibits [this gene product] [ACSN, NRF2ome; PMID 19560419, 15572695]
A0A8I5ZWH2 acts on [this gene product] [NRF2ome; PMID 15657435]
A0A8I6A306 inhibits [this gene product] [NRF2ome; PMID 20623181]
A6HHW0 acts on [this gene product] [NRF2ome; PMID 20229611]
A6HJD2 activates [this gene product] [NRF2ome, SPIKE; PMID 15520196]
A6IW61 inhibits [this gene product] [NRF2ome; PMID 18241676]
A6JJR8 inhibits [this gene product] [NRF2ome; PMID 16951197]
A6JJS2 inhibits [this gene product] [NRF2ome; PMID 16951197]
A6KID6 inhibits [this gene product] [NRF2ome; PMID 18241676]
Akt1 (RAC-alpha serine/threonine-protein kinase) acts on [this gene product] [NRF2ome; PMID 19931411]
Btg2 (Protein BTG2) activates [this gene product] [SIGNOR; PMID 22493435]
Csnk2a1 (Casein kinase II subunit alpha) inhibits [this gene product] [NRF2ome; PMID 17512459]
Ep300 acts on [this gene product] [NRF2ome; PMID 19273602]
Esr1 inhibits [this gene product] [NRF2ome; PMID 20623181]
Hdac1 (Histone deacetylase 1) inhibits [this gene product] [NRF2ome; PMID 18241676]
Hdac3 inhibits [this gene product] [NRF2ome; PMID 18241676]
Klf2 (Krueppel-like factor 2) activates [this gene product] [NRF2ome, Wang; PMID 18467642]
Maf activates [this gene product] [SPIKE; PMID 18694732]
Mapk1 acts on [this gene product] [NRF2ome; PMID 16308312]
Mapk11 inhibits [this gene product] [NRF2ome; PMID 16951197]
Mapk12 (Mitogen-activated protein kinase 12) inhibits [this gene product] [NRF2ome; PMID 16951197]
Mapk3 (Mitogen-activated protein kinase 3) acts on [this gene product] [NRF2ome; PMID 19931411]
Mapk8 acts on [this gene product] [NRF2ome; PMID 16308312]
Mt3 (Metallothionein-3) activates [this gene product] [NRF2ome, Wang; PMID 18554677]
Nfkbie inhibits [this gene product] [NRF2ome; PMID 18241676]
Pag1 (Phosphoprotein associated with glycosphingolipid-enriched microdomains 1) acts on [this gene product] [NRF2ome; PMID 11683914]
Pak4 inhibits [this gene product] [SIGNOR, Sparser; PMID 35108418]
Pgam5 inhibits (majority of sources) or activates [this gene product] [NRF2ome, Wang; PMID 18387606]
Prkcb (Protein kinase C beta type) activates [this gene product] [HPRD, PhosphoSite, SIGNOR, iPTMnet, phosphoELM; PMID 12198130]
Ptgs2 (Prostaglandin G/H synthase 2) acts on [this gene product] [NRF2ome; PMID 15917255]
Ptma (Prothymosin alpha) acts on [this gene product] [NRF2ome; PMID 15657435]
Tnf (Tumor necrosis factor) activates [this gene product] [NRF2ome, Wang; PMID 18202225]
Trim28 (Transcription intermediary factor 1-beta) acts on [this gene product] [NRF2ome; PMID 21382013]
Vegfa acts on [this gene product] [NRF2ome; PMID 22033923]
Signalling regulators without a cited paper, each activates [this gene product]: A6KRD4, Mapk7 [KEGG]
Signalling regulators without a cited paper, each acts on [this gene product]: Prkce, Prkcg [HPRD, PhosphoSite, phosphoELM]; Prkci [PhosphoSite]
Signalling regulators without a cited paper, each inhibits [this gene product]: Tp53 [Wang]
A0A0G2JSI8 regulates transcription of [this gene product] [HTRIdb; PMID 20610535]
A0A8I5ZMQ8 induces transcription of [this gene product] [DoRothEA-A, HOCOMOCO, JASPAR, ORegAnno, PAZAR, DoRothEA confidence A; PMID 22951020]
A6HB98 induces transcription of [this gene product] [ExTRI, Pavlidis2021; PMID 15790560]
Ezh2 represses transcription of [this gene product] [ExTRI, NTNU.Curated; PMID 24928441]
Foxp3 regulates transcription of [this gene product] [HTRIdb; PMID 20554955]
Myc (Myc proto-oncogene protein) induces transcription of [this gene product] [ENCODE-proximal, ReMap, SIGNOR, DoRothEA confidence D; PMID 29731393]
Phosphorylation at Ser40 by Prkcd [HPRD, KEA, PhosphoSite, REACH, SIGNOR, Sparser, phosphoELM; PMID 12198130, 22078747, 23275004, 23434765, 24366069, 28604588, 28638475, 28819452, 28826907, 29710809, 32863217, 33243626]; Prkca [HPRD, KEA, PhosphoSite, SIGNOR, phosphoELM; PMID 12947090, 17570479, 12198130]; Prkcd [SIGNOR; PMID 12198130]; Prkcb [HPRD, PhosphoSite, SIGNOR, phosphoELM; PMID 12198130]; Prkca [PhosphoSite, SIGNOR; PMID 12198130]; Prkci [PhosphoSite]; Prkcz [PhosphoSite]; Prkcg [HPRD, PhosphoSite, phosphoELM]; Prkce [HPRD, PhosphoSite, phosphoELM]
Phosphorylation at Ser335 by Gsk3b [PhosphoSite, REACH, Sparser; PMID 26254094, 29261130]
Phosphorylation at Ser338 by Gsk3b [PhosphoSite]
Phosphorylation at Ser342 by Gsk3b [PhosphoSite, REACH, Sparser; PMID 23025925, 33243626]
Phosphorylation at Ser344 by Gsk3b [PhosphoSite, REACH, Sparser; PMID 32882952, 33375248]
Phosphorylation at Ser347 by Gsk3b [PhosphoSite, REACH, Sparser; PMID 23025925, 29261130, 29775963, 32882952, 33243626, 33375248]
Phosphorylation at Ser351 by Gsk3b [PhosphoSite]
Phosphorylation at Ser355 by Gsk3b [PhosphoSite]
Phosphorylation at Ser374 by Prkaa1 [PhosphoSite, SIGNOR, Sparser; PMID 31805502]
Phosphorylation at Thr395 by Cdk5 [PhosphoSite, REACH; PMID 26968531]
Phosphorylation at Thr441 by Cdk5 [PhosphoSite, REACH; PMID 26968531]
Phosphorylation at Ser550 by Prkaa1 [PhosphoSite]
Phosphorylation at Tyr568 by Fyn [PhosphoSite]
Acetylation at Lys596 by Crebbp [dbPTM; PMID 21196497]
Binding partners, no direction known: Ass1 [KEGG]; Atf4 [HPRD, IntAct, SPIKE; PMID 11274184, 23661758, 26700459, 32911434, 16189514]; Btrc [BioGRID, HINT; PMID 34421346, 32911434, 35088844, 35839629]; Cnp [KEGG]; Cops7a [HINT, HPRD; PMID 12020345, 32911434]; F2r [KEGG]; F7EK87 [KEGG]; Gfer [KEGG]; Gsto2 [KEGG]; Kmt2b [KEGG]; Kmt2d [KEGG]; Nfe2 [HPRD, SPIKE; PMID 12805554, 16189514]; Nos3 [KEGG]; Nppc [KEGG]; Pmf1 [BioGRID, HINT, HPRD, NRF2ome, SPIKE; PMID 10419538, 11256947, 12020345, 32911434]; Slc26a2 [KEGG]; Slc39a3 [KEGG]; Tas1r3 [KEGG]; Tnnt1 [HuRI, IntAct; PMID 25416956, 31515488]; Txn2 [KEGG]; Txnrd2 [KEGG]; Xpo1 [SPIKE; PMID 16513647]

Target: Nfe2l2
Identifier: O54968
Protein name: Nuclear factor erythroid 2-related factor 2